Protoheme biosynthesis in Rubinisphaera italica

Class: Porphyrin-containing compound metabolism. Proteins placed by automatic annotation (unreviewed entries).

Sub-pathway: protoheme from protoporphyrin-IX
Step 1 of 1: protoporphyrin ferrochelatase (EC 4.98.1.1); coproporphyrin ferrochelatase (EC 4.99.1.9). Genes: hemH (Pan54_40380, A0A5C5XMF5)
  heme b + 2 H(+) = protoporphyrin IX + Fe(2+) [RHEA:22584]
  Fe-coproporphyrin III + 2 H(+) = coproporphyrin III + Fe(2+) [RHEA:49572]

Not placed at a step:
Member: coproporphyrinogen III oxidase (coproporphyrin-forming) (EC 1.3.3.15). Genes: hemY_1 (Pan54_35000, A0A5C5XKU1)
  coproporphyrinogen III + 3 O2 = coproporphyrin III + 3 H2O2 [RHEA:43436]
